MapMan bin: Protein modification > phosphorylation > protein serine/threonine phosphatase superfamily > PPM/PP2C Mn/Mg-dependent phosphatase families > clade A phosphatase
Species: Magnolia biondii
Database: MapMan bin assignment (PLAZA 5.0)
Identifier: 18.4.25.2.1
Parent bin: Protein modification > phosphorylation > protein serine/threonine phosphatase superfamily > PPM/PP2C Mn/Mg-dependent phosphatase families

Genes assigned to this bin (6):
MBI06_g05055_MAGBIO MBI17_g17490_MAGBIO MBI05_g35181_MAGBIO MBI14_g43665_MAGBIO MBI01_g10135_MAGBIO MBI07_g23931_MAGBIO
